MapMan bin: Coenzyme metabolism > FMN/FAD biosynthesis > FAD synthetase (RibF)
Species: Aegilops tauschii
Database: MapMan bin assignment (PLAZA 5.0)
Identifier: 7.10.11
Parent bin: Coenzyme metabolism > FMN/FAD biosynthesis

Genes assigned to this bin (1):
- AET5Gv20477200
